Threonine and Lysine Metabolism in Acetobacterium bakii DSM 8239
Subsystem of EMBL GEMs Acetobacterium bakii DSM 8239, a genome-scale metabolic model of Acetobacterium bakii DSM 8239. It holds 14 reactions and 14 genes.
The model file names no subsystems; reactions are grouped by the subsystem or pathway that their identifiers have in BiGG, VMH, KEGG or MetaCyc, so a group may be only a fragment of its pathway.

1. Aspartate kinase (ASPK), EC 2.7.2.4
   L-Aspartate + ATP ⇌ 4-Phospho-L-aspartate + ADP  (cytosol)
   Genes: WP_050738634.1 or WP_050738783.1

2. Aspartate-semialdehyde dehydrogenase (ASAD), EC 1.2.1.11
   L-Aspartate 4-semialdehyde + NADP+ + Phosphate ⇌ 4-Phospho-L-aspartate + H+ + NADPH  (cytosol)
   Genes: WP_050741029.1

3. L-allo-threonine dehydrogenase (ATHRDHr), EC 1.1.1.381
   L-Allo-threonine + NADP+ ⇌ L-2-Amino-3-oxobutanoate + H+ + NADPH  (cytosol)
   Genes: WP_050741595.1

4. Homoserine dehydrogenase (NADPH) (HSDy), EC 1.1.1.3
   L-Homoserine + NADP+ ⇌ L-Aspartate 4-semialdehyde + H+ + NADPH  (cytosol)
   Genes: WP_050738784.1

5. Dihydrodipicolinate synthase (DHDPS)
   L-Aspartate 4-semialdehyde + Pyruvate → 2,3-Dihydrodipicolinate + H+ + 2 H2O  (cytosol)
   Genes: WP_050738632.1

6. Dihydrodipicolinate reductase (NADPH) (DHDPRy), EC 1.3.1.26
   2,3-Dihydrodipicolinate + H+ + NADPH → NADP+ + 2,3,4,5-Tetrahydrodipicolinate  (cytosol)
   Genes: WP_050738633.1

7. Tetrahydrodipicolinate succinylase (THDPS), EC 2.3.1.117
   H2O + Succinyl-CoA + 2,3,4,5-Tetrahydrodipicolinate → CoA + N-Succinyl-2-L-amino-6-oxoheptanedioate  (cytosol)
   Genes: WP_050741694.1

8. Succinyldiaminopimelate transaminase (SDPTA), EC 2.6.1.17
   2-Oxoglutarate + N-Succinyl-LL-2,6-diaminoheptanedioate ⇌ L-Glutamate + N-Succinyl-2-L-amino-6-oxoheptanedioate  (cytosol)

9. Homoserine kinase (HSK), EC 2.7.1.39
   ATP + L-Homoserine → ADP + H+ + O-Phospho-L-homoserine  (cytosol)
   Genes: WP_050738785.1

10. Threonine synthase (THRS), EC 4.2.3.1
   H2O + O-Phospho-L-homoserine → Phosphate + L-Threonine  (cytosol)
   Genes: WP_083439383.1

11. Succinyl-diaminopimelate desuccinylase (SDPDS), EC 3.5.1.18
   H2O + N-Succinyl-LL-2,6-diaminoheptanedioate → LL-2,6-Diaminoheptanedioate + Succinate  (cytosol)
   Genes: WP_083439440.1

12. Diaminopimelate epimerase (DAPE), EC 5.1.1.7
   LL-2,6-Diaminoheptanedioate ⇌ Meso-2,6-Diaminoheptanedioate  (cytosol)

13. Diaminopimelate decarboxylase (DAPDC), EC 4.1.1.20
   Meso-2,6-Diaminoheptanedioate + H+ → CO2 + L-Lysine  (cytosol)
   Genes: WP_050741527.1

14. Lysine decarboxylase (LYSDC), EC 4.1.1.18
   H+ + L-Lysine → 1,5-Diaminopentane + CO2  (cytosol)
   Genes: WP_050739336.1 or WP_050739446.1

Genes: WP_050741029.1, WP_050738634.1, WP_050738783.1, WP_050741595.1, WP_050741527.1, WP_050738633.1, WP_050738632.1, WP_050738784.1, WP_050738785.1, WP_050739336.1, WP_050739446.1, WP_083439440.1, WP_050741694.1, WP_083439383.1